# Porphyrin metabolism - Dermabacter hominis
KEGG pathway dhm00860
Organism: Dermabacter hominis (Prokaryotes > Bacteria > Actinomycetota > Dermabacter)
The steps and any description are KEGG's general ones. This genome's genes are matched to them by orthology.
Class: Metabolism > Metabolism of cofactors and vitamins

Porphyrins are a group of chemical compounds with the backbone ring structure consisting of four linked pyrrole units. Metal complexes of porphyrins, as well as those of corrinoids with the one-carbon shorter ring structure, play important biological roles. They include iron-containing heme, magnesium-containing chlorophyll, nickel-containing coenzyme F430 and cobalt-containing cobamide (such as vitamin B12 coenzyme) as shown in this map.

Heme biosynthesis, plants and bacteria, glutamate => heme (module M00121, partly present):
Step 1: L-Glutamate => L-Glutamyl-tRNA(Glu). tRNA(Glu) + L-Glutamate + ATP <=> L-Glutamyl-tRNA(Glu) + Diphosphate + AMP (R05578, EC 6.1.1.17). Catalysed by glutamyl-tRNA synthetase: CYJ49_005375, gltX (CYJ49_009990).
Step 2: L-Glutamyl-tRNA(Glu) => (S)-4-Amino-5-oxopentanoate. L-Glutamyl-tRNA(Glu) + NADPH + H+ <=> (S)-4-Amino-5-oxopentanoate + tRNA(Glu) + NADP+ (R04109, EC 1.2.1.70). Catalysed by glutamyl-tRNA reductase: CYJ49_007090.
Step 3: (S)-4-Amino-5-oxopentanoate => 5-Aminolevulinate. 5-Aminolevulinate <=> (S)-4-Amino-5-oxopentanoate (R02272, EC 5.4.3.8). Catalysed by glutamate-1-semialdehyde 2,1-aminomutase: hemL (CYJ49_007050).
Step 4: 5-Aminolevulinate => Porphobilinogen. 2 5-Aminolevulinate <=> Porphobilinogen + 2 H2O (R00036, EC 4.2.1.24). Catalysed by porphobilinogen synthase: hemB (CYJ49_007055).
Step 5: Porphobilinogen => Hydroxymethylbilane. 4 Porphobilinogen + H2O <=> Hydroxymethylbilane + 4 Ammonia (R00084, EC 2.5.1.61). Catalysed by hydroxymethylbilane synthase: hemC (CYJ49_007065).
Step 6: Hydroxymethylbilane => Uroporphyrinogen III. Hydroxymethylbilane <=> Uroporphyrinogen III + H2O (R03165, EC 4.2.1.75). Catalysed by uroporphyrinogen-III synthase: CYJ49_001280, CYJ49_007060.
Step 7: Uroporphyrinogen III => Coproporphyrinogen III. Uroporphyrinogen III <=> Coproporphyrinogen III + 4 CO2 (R03197, EC 4.1.1.37). Catalysed by uroporphyrinogen decarboxylase: hemE (CYJ49_007085).
Step 8: Coproporphyrinogen III => Protoporphyrinogen IX. Reaction R03220 or R06895. No gene is listed for this step.
Step 9: Protoporphyrinogen IX => Protoporphyrin. Protoporphyrinogen IX + 3 Oxygen <=> Protoporphyrin + 3 Hydrogen peroxide (R03222, EC 1.3.3.4). Catalysed by protoporphyrinogen/coproporphyrinogen III oxidase: hemG (CYJ49_007080).
Step 10: Protoporphyrin => Heme. Protoporphyrin + Fe2+ <=> Heme + 2 H+ (R00310, EC 4.98.1.1). Catalysed by protoporphyrin/coproporphyrin ferrochelatase: CYJ49_007070.

Heme biosynthesis, bacteria, glutamyl-tRNA => coproporphyrin III => heme (module M00926, partly present):
Step 1: L-Glutamyl-tRNA(Glu) => (S)-4-Amino-5-oxopentanoate. Reaction R04109 (CYJ49_007090), as in step 2 of module M00121.
Step 2: (S)-4-Amino-5-oxopentanoate => 5-Aminolevulinate. Reaction R02272 (hemL), as in step 3 of module M00121.
Step 3: 5-Aminolevulinate => Porphobilinogen. Reaction R00036 (hemB), as in step 4 of module M00121.
Step 4: Porphobilinogen => Hydroxymethylbilane. Reaction R00084 (hemC), as in step 5 of module M00121.
Step 5: Hydroxymethylbilane => Uroporphyrinogen III. Reaction R03165 (CYJ49_001280, CYJ49_007060), as in step 6 of module M00121.
Step 6: Uroporphyrinogen III => Coproporphyrinogen III. Reaction R03197 (hemE), as in step 7 of module M00121.
Step 7: Coproporphyrinogen III => Coproporphyrin III. Coproporphyrinogen III + 3 Oxygen <=> Coproporphyrin III + 3 Hydrogen peroxide (R04178, EC 1.3.3.15). Catalysed by protoporphyrinogen/coproporphyrinogen III oxidase: hemG.
Step 8: Coproporphyrin III => Fe-coproporphyrin III. Fe-coproporphyrin III + 2 H+ <=> Coproporphyrin III + Fe2+ (R11329, EC 4.99.1.9). Catalysed by protoporphyrin/coproporphyrin ferrochelatase: CYJ49_007070.
Step 9: Fe-coproporphyrin III => Heme. Reaction R11522. No gene is listed for this step.

Further reactions:
- Uroporphyrinogen III => Precorrin 2. 2 S-Adenosyl-L-methionine + Uroporphyrinogen III <=> 2 S-Adenosyl-L-homocysteine + Precorrin 2 (R03194, EC 2.1.1.107). Catalysed by uroporphyrin-III C-methyltransferase: cobA (CYJ49_001285).
- Uroporphyrinogen I => Coproporphyrinogen I. Uroporphyrinogen I <=> Coproporphyrinogen I + 4 CO2 (R04972, EC 4.1.1.37). Catalysed by uroporphyrinogen decarboxylase: hemE.
- Fe2+ => Fe3+. Oxygen + 4 Fe2+ + 4 H+ <=> 4 Fe3+ + 2 H2O (R00078, EC 1.16.3.1). Catalysed by multicopper oxidase: CYJ49_004240.
- Heme => Heme O. Heme + H2O + trans,trans-Farnesyl diphosphate <=> Heme O + Diphosphate (R07411, EC 2.5.1.141). Catalysed by heme o synthase: CYJ49_000515.
- Heme O => Heme A. Heme O + H2O + 2 Acceptor <=> Heme A + 2 Reduced acceptor (R07412, EC 1.17.99.9). Catalysed by heme a synthase: CYJ49_000230.
